Organism: Saccharothrix saharensis. Proteins placed by automatic annotation (unreviewed entries).

Sub-pathway: carbamoyl phosphate from L-arginine
Step 1 of 2: arginine deiminase (EC 3.5.3.6). Genes: arcA (FHX81_4236, A0A543JGA0), arcA (FHX81_7991, A0A543JRN0)
  L-arginine + H2O = L-citrulline + NH4(+) [RHEA:19597]

Pathway: L-arginine degradation via ADI pathway (amino-acid degradation) in Saccharothrix saharensis.
